One subsystem of 110505.10 (emmamglass/ProbioticsAndWomensHealth), a genome-scale metabolic model of Mycobacterium heckeshornense: 21 reactions and 80 genes.
The model file names no subsystems; reactions are grouped by the subsystem or pathway that their identifiers have in BiGG, VMH, KEGG or MetaCyc, so a group may be only a fragment of its pathway.
The model names genes by KEGG entries, such as cbw:RR42_s3042. These are probably homologs, not this organism's own genes.

- 3-Oxopalmitoyl-CoA + NADH + H+ <-> NAD + (S)-3-Hydroxyhexadecanoyl-CoA in the cytosol. 3-Hydroxyacyl-Coa Dehydrogenase (C16:0) (EC 1.1.1.211, 1.1.1.35), encoded by cbw:RR42_s3042 or mnv:MNVI_08950.
- (S)-3-Hydroxyhexadecanoyl-CoA <-> (2E)-Hexadecenoyl-CoA + H2O in the cytosol. Enoyl-Coa Hydratase (C16:0) (EC 4.2.1.17, 4.2.1.74), encoded by mxe:MYXE_35850 or mjd:JDM601_1421 or mxe:MYXE_14570 or mxe:MYXE_40510 or mxe:MYXE_06310 or mxe:MYXE_24720 or mxe:MYXE_17740 or mmi:MMAR_4758 or mxe:MYXE_08310 or mxe:MYXE_40160 or mxe:MYXE_02780 or mit:OCO_13830 or mye:AB431_14425 or pcay:FRD00_26440 or mxe:MYXE_32200 or mxe:MYXE_08660 or amd:AMED_3831 or mdr:MDOR_00150 or mxe:MYXE_17250 or mxe:MYXE_13660 or dex:HWD60_13890 or mxe:MYXE_12640 or afg:AFULGI_00007660 or mxe:MYXE_17290 or mcht:MCHIJ_42380 or mnv:MNVI_37670 or mxe:MYXE_13650 or mxe:MYXE_40140 or mxe:MYXE_46520 or mxe:MYXE_18290 or mnv:MNVI_30710 or mxe:MYXE_12040 or mxe:MYXE_30980 or fri:FraEuI1c_5280 or mxe:MYXE_05990 or stri:C7M71_000520 or mnv:MNVI_08950 or mxe:MYXE_08220 or mxe:MYXE_48230 or mxe:MYXE_16930 or sdf:ACG33_12435 or mmal:CKJ54_08380 or mxe:MYXE_09860 or mrh:MycrhN_6191 or mnv:MNVI_11650.
- 3-Oxodecanoyl-CoA + NADH + H+ <-> NAD + (S)-Hydroxydecanoyl-CoA in the cytosol. 3-Hydroxyacyl-Coa Dehydrogenase (C10:0) (EC 1.1.1.211, 1.1.1.35), encoded by cbw:RR42_s3042.
- (S)-Hydroxydecanoyl-CoA <-> (2E)-Decenoyl-CoA + H2O in the cytosol. Enoyl-Coa Hydratase (C10:0) (EC 4.2.1.17, 4.2.1.74), encoded by mxe:MYXE_35850 or mjd:JDM601_1421 or mxe:MYXE_14570 or mxe:MYXE_40510 or mxe:MYXE_06310 or mxe:MYXE_24720 or mxe:MYXE_17740 or mmi:MMAR_4758 or mxe:MYXE_08310 or mxe:MYXE_40160 or mxe:MYXE_02780 or mit:OCO_13830 or mye:AB431_14425 or pcay:FRD00_26440 or mxe:MYXE_32200 or mxe:MYXE_08660 or amd:AMED_3831 or mdr:MDOR_00150 or mxe:MYXE_17250 or mxe:MYXE_13660 or dex:HWD60_13890 or mxe:MYXE_12640 or afg:AFULGI_00007660 or mxe:MYXE_17290 or mcht:MCHIJ_42380 or mnv:MNVI_37670 or mxe:MYXE_13650 or mxe:MYXE_40140 or mxe:MYXE_46520 or mxe:MYXE_18290 or mnv:MNVI_30710 or mxe:MYXE_12040 or mxe:MYXE_30980 or fri:FraEuI1c_5280 or mxe:MYXE_05990 or stri:C7M71_000520 or mnv:MNVI_08950 or mxe:MYXE_08220 or mxe:MYXE_48230 or mxe:MYXE_16930 or sdf:ACG33_12435 or mmal:CKJ54_08380 or mxe:MYXE_09860 or mrh:MycrhN_6191 or mnv:MNVI_11650.
- 3-Oxododecanoyl-CoA + NADH + H+ <-> NAD + (S)-3-Hydroxydodecanoyl-CoA in the cytosol. 3-Hydroxyacyl-Coa Dehydrogenase (C12:0) (EC 1.1.1.211, 1.1.1.35), encoded by cbw:RR42_s3042 or mnv:MNVI_08950.
- (S)-3-Hydroxydodecanoyl-CoA <-> (2E)-Dodecenoyl-CoA + H2O in the cytosol. Enoyl-Coa Hydratase (C12:0) (EC 4.2.1.17, 4.2.1.74), encoded by mxe:MYXE_35850 or mjd:JDM601_1421 or mxe:MYXE_14570 or mxe:MYXE_40510 or mxe:MYXE_06310 or mxe:MYXE_24720 or mxe:MYXE_17740 or mmi:MMAR_4758 or mxe:MYXE_08310 or mxe:MYXE_40160 or mxe:MYXE_02780 or mit:OCO_13830 or mye:AB431_14425 or pcay:FRD00_26440 or mxe:MYXE_32200 or mxe:MYXE_08660 or amd:AMED_3831 or mdr:MDOR_00150 or mxe:MYXE_17250 or mxe:MYXE_13660 or dex:HWD60_13890 or mxe:MYXE_12640 or afg:AFULGI_00007660 or mxe:MYXE_17290 or mcht:MCHIJ_42380 or mnv:MNVI_37670 or mxe:MYXE_13650 or mxe:MYXE_40140 or mxe:MYXE_46520 or mxe:MYXE_18290 or mnv:MNVI_30710 or mxe:MYXE_12040 or mxe:MYXE_30980 or fri:FraEuI1c_5280 or mxe:MYXE_05990 or stri:C7M71_000520 or mnv:MNVI_08950 or mxe:MYXE_08220 or mxe:MYXE_48230 or mxe:MYXE_16930 or sdf:ACG33_12435 or mmal:CKJ54_08380 or mxe:MYXE_09860 or mrh:MycrhN_6191 or mnv:MNVI_11650.
- 3-Oxotetradecanoyl-CoA + NADH + H+ <-> NAD + (S)-3-Hydroxytetradecanoyl-CoA in the cytosol. 3-Hydroxyacyl-Coa Dehydrogenase (C14:0) (EC 1.1.1.211, 1.1.1.35), encoded by cbw:RR42_s3042 or mnv:MNVI_08950.
- (S)-3-Hydroxytetradecanoyl-CoA <-> (2E)-Tetradecenoyl-CoA + H2O in the cytosol. Enoyl-Coa Hydratase (C14:0) (EC 4.2.1.17, 4.2.1.74), encoded by mxe:MYXE_35850 or mjd:JDM601_1421 or mxe:MYXE_14570 or mxe:MYXE_40510 or mxe:MYXE_06310 or mxe:MYXE_24720 or mxe:MYXE_17740 or mmi:MMAR_4758 or mxe:MYXE_08310 or mxe:MYXE_40160 or mxe:MYXE_02780 or mit:OCO_13830 or mye:AB431_14425 or pcay:FRD00_26440 or mxe:MYXE_32200 or mxe:MYXE_08660 or amd:AMED_3831 or mdr:MDOR_00150 or mxe:MYXE_17250 or mxe:MYXE_13660 or dex:HWD60_13890 or mxe:MYXE_12640 or afg:AFULGI_00007660 or mxe:MYXE_17290 or mcht:MCHIJ_42380 or mnv:MNVI_37670 or mxe:MYXE_13650 or mxe:MYXE_40140 or mxe:MYXE_46520 or mxe:MYXE_18290 or mnv:MNVI_30710 or mxe:MYXE_12040 or mxe:MYXE_30980 or fri:FraEuI1c_5280 or mxe:MYXE_05990 or stri:C7M71_000520 or mnv:MNVI_08950 or mxe:MYXE_08220 or mxe:MYXE_48230 or mxe:MYXE_16930 or sdf:ACG33_12435 or mmal:CKJ54_08380 or mxe:MYXE_09860 or mrh:MycrhN_6191 or mnv:MNVI_11650.
- CoA + 3-Oxododecanoyl-CoA <-> Acetyl-CoA + Decanoyl-CoA in the cytosol. 3-ketoacyl-CoA thiolase (EC 2.3.1.16), encoded by mxe:MYXE_07010 or mxe:MYXE_07780 or msa:Mycsm_04990 or mxe:MYXE_09880 or mxe:MYXE_10810 or mxe:MYXE_14500 or mdu:MDUV_19500 or mxe:MYXE_32120.
- Butyryl-CoA + Acetyl-CoA <-> 3-Oxohexanoyl-CoA + CoA in the cytosol. Acetyl-Coa C-Acyltransferase, Putative / 3-Ketoacyl-Coa Thiolase, Putative (EC 2.3.1.16, 2.3.1.9), encoded by mxe:MYXE_46190 or mxe:MYXE_07010 or sjp:SJA_C1-02090 or mxe:MYXE_06240 or mxe:MYXE_06040 or mxe:MYXE_07780 or mxe:MYXE_13680 or mav:MAV_1842 or msa:Mycsm_04990 or mxe:MYXE_09880 or mxe:MYXE_11530 or mthn:4412656_03246 or mxe:MYXE_05190 or fre:Franean1_3389 or mxe:MYXE_12550 or mnv:MNVI_41040 or mav:MAV_1596 or psuu:Psuf_059250 or pspw:BJG93_33695 or mxe:MYXE_16810 or abf:AMK58_22500 or mxe:MYXE_10810 or mxe:MYXE_14500 or bhz:ACR54_02418 or ntp:CRH09_19100 or mdu:MDUV_19500 or barc:AOA65_0022 or mxe:MYXE_16490 or mxe:MYXE_32120 or reh:H16_A2148 or asd:AS9A_0436 or rrz:CS378_14565.
- NADH + H+ + 3-Oxohexanoyl-CoA <-> NAD + (S)-Hydroxyhexanoyl-CoA in the cytosol. 3-Hydroxyacyl-Coa Dehydrogenase (C6:0) (EC 1.1.1.211, 1.1.1.35), encoded by cbw:RR42_s3042 or mnv:MNVI_08950.
- (S)-Hydroxyhexanoyl-CoA <-> (2E)-Hexenoyl-CoA + H2O in the cytosol. Enoyl-Coa Hydratase (C6:0) (EC 4.2.1.-, 4.2.1.17, 4.2.1.74), encoded by mxe:MYXE_35850 or mjd:JDM601_1421 or mxe:MYXE_14570 or mxe:MYXE_40510 or mxe:MYXE_06310 or mxe:MYXE_24720 or mxe:MYXE_17740 or mmi:MMAR_4758 or mxe:MYXE_08310 or mxe:MYXE_40160 or mxe:MYXE_02780 or mit:OCO_13830 or mye:AB431_14425 or pcay:FRD00_26440 or mxe:MYXE_32200 or mxe:MYXE_08660 or amd:AMED_3831 or mdr:MDOR_00150 or mxe:MYXE_17250 or mxe:MYXE_13660 or dex:HWD60_13890 or mxe:MYXE_12640 or afg:AFULGI_00007660 or mxe:MYXE_17290 or mcht:MCHIJ_42380 or mnv:MNVI_37670 or mxe:MYXE_13650 or mxe:MYXE_40140 or mxe:MYXE_46520 or mxe:MYXE_18290 or mnv:MNVI_30710 or mxe:MYXE_12040 or mxe:MYXE_30980 or fri:FraEuI1c_5280 or mxe:MYXE_05990 or stri:C7M71_000520 or mnv:MNVI_08950 or mxe:MYXE_08220 or mxe:MYXE_48230 or mxe:MYXE_16930 or sdf:ACG33_12435 or mmal:CKJ54_08380 or mxe:MYXE_09860 or mrh:MycrhN_6191 or mnv:MNVI_11650.
- CoA + 3-Oxopalmitoyl-CoA <-> Acetyl-CoA + Myristoyl-CoA in the cytosol. 3-ketoacyl-CoA thiolase (EC 2.3.1.155, 2.3.1.16), encoded by mxe:MYXE_07010 or mxe:MYXE_07780 or msa:Mycsm_04990 or mxe:MYXE_09880 or mxe:MYXE_10810 or mxe:MYXE_14500 or mdu:MDUV_19500 or mxe:MYXE_32120.
- Acetyl-CoA + Hexanoyl-CoA <-> CoA + 3-Oxooctanoyl-CoA in the cytosol. Acetyl-Coa C-Acyltransferase, Putative / 3-Ketoacyl-Coa Thiolase, Putative (EC 2.3.1.16), encoded by mxe:MYXE_07010 or mxe:MYXE_07780 or msa:Mycsm_04990 or mxe:MYXE_09880 or mxe:MYXE_10810 or mxe:MYXE_14500 or mdu:MDUV_19500 or mxe:MYXE_32120.
- 3-Oxooctanoyl-CoA + NADH + H+ <-> NAD + (S)-Hydroxyoctanoyl-CoA in the cytosol. 3-Hydroxyacyl-Coa Dehydrogenase (C8:0) (EC 1.1.1.211, 1.1.1.35), encoded by cbw:RR42_s3042 or mnv:MNVI_08950.
- (S)-Hydroxyoctanoyl-CoA <-> (2E)-Octenoyl-CoA + H2O in the cytosol. Enoyl-Coa Hydratase (C8:0) (EC 4.2.1.17, 4.2.1.74), encoded by mxe:MYXE_35850 or mjd:JDM601_1421 or mxe:MYXE_14570 or mxe:MYXE_40510 or mxe:MYXE_06310 or mxe:MYXE_24720 or mxe:MYXE_17740 or mmi:MMAR_4758 or mxe:MYXE_08310 or mxe:MYXE_40160 or mxe:MYXE_02780 or mit:OCO_13830 or mye:AB431_14425 or pcay:FRD00_26440 or mxe:MYXE_32200 or mxe:MYXE_08660 or amd:AMED_3831 or mdr:MDOR_00150 or mxe:MYXE_17250 or mxe:MYXE_13660 or dex:HWD60_13890 or mxe:MYXE_12640 or afg:AFULGI_00007660 or mxe:MYXE_17290 or mcht:MCHIJ_42380 or mnv:MNVI_37670 or mxe:MYXE_13650 or mxe:MYXE_40140 or mxe:MYXE_46520 or mxe:MYXE_18290 or mnv:MNVI_30710 or mxe:MYXE_12040 or mxe:MYXE_30980 or fri:FraEuI1c_5280 or mxe:MYXE_05990 or stri:C7M71_000520 or mnv:MNVI_08950 or mxe:MYXE_08220 or mxe:MYXE_48230 or mxe:MYXE_16930 or sdf:ACG33_12435 or mmal:CKJ54_08380 or mxe:MYXE_09860 or mrh:MycrhN_6191 or mnv:MNVI_11650.
- CoA + 3-Oxotetradecanoyl-CoA <-> Acetyl-CoA + Lauroyl-CoA in the cytosol. 3-ketoacyl-CoA thiolase (EC 2.3.1.16), encoded by mxe:MYXE_07010 or mxe:MYXE_07780 or msa:Mycsm_04990 or mxe:MYXE_09880 or mxe:MYXE_10810 or mxe:MYXE_14500 or mdu:MDUV_19500 or mxe:MYXE_32120.
- CoA + 3-Oxodecanoyl-CoA <-> Acetyl-CoA + Octanoyl-CoA in the cytosol. 3-ketoacyl-CoA thiolase (EC 2.3.1.16), encoded by mxe:MYXE_07010 or mxe:MYXE_07780 or msa:Mycsm_04990 or mxe:MYXE_09880 or mxe:MYXE_10810 or mxe:MYXE_14500 or mdu:MDUV_19500 or mxe:MYXE_32120.
- (R)-3-Hydroxyacyl-CoA + NADP <-> 3-Oxoacyl-CoA + NADPH + H+ in the cytosol. (3R)-3-Hydroxyacyl-CoA:NADP+ oxidoreductase (EC 1.1.1.330, 1.1.1.36), encoded by miv:C4E04_02890.
- (S)-3-Hydroxyacyl-CoA <-> H2O + trans-2-Enoyl-CoA in the cytosol. (3S)-3-Hydroxyacyl-CoA hydro-lyase (EC 4.2.1.-, 4.2.1.134, 4.2.1.17), encoded by dex:HWD60_13890.
- H2O + Palmitoyl-CoA -> CoA + H+ + Palmitate in the cytosol. Palmitoyl-Coa Deacylase (EC 3.1.2.2, 3.1.2.22), encoded by cya:CYA_2852.

Genes: mxe:MYXE_35850, mjd:JDM601_1421, mxe:MYXE_14570, mxe:MYXE_40510, mxe:MYXE_06310, mxe:MYXE_24720, mxe:MYXE_17740, mmi:MMAR_4758, mxe:MYXE_08310, mxe:MYXE_40160, mxe:MYXE_02780, mit:OCO_13830, mye:AB431_14425, pcay:FRD00_26440, mxe:MYXE_32200, mxe:MYXE_08660, amd:AMED_3831, mdr:MDOR_00150, mxe:MYXE_17250, mxe:MYXE_13660, dex:HWD60_13890, mxe:MYXE_12640, afg:AFULGI_00007660, mxe:MYXE_17290, mcht:MCHIJ_42380, mnv:MNVI_37670, mxe:MYXE_13650, mxe:MYXE_40140, mxe:MYXE_46520, mxe:MYXE_18290, mnv:MNVI_30710, mxe:MYXE_12040, mxe:MYXE_30980, fri:FraEuI1c_5280, mxe:MYXE_05990, stri:C7M71_000520, mnv:MNVI_08950, mxe:MYXE_08220, mxe:MYXE_48230, mxe:MYXE_16930, sdf:ACG33_12435, mmal:CKJ54_08380, mxe:MYXE_09860, mrh:MycrhN_6191, mnv:MNVI_11650, mxe:MYXE_46190, mxe:MYXE_07010, sjp:SJA_C1-02090, mxe:MYXE_06240, mxe:MYXE_06040, mxe:MYXE_07780, mxe:MYXE_13680, mav:MAV_1842, msa:Mycsm_04990, mxe:MYXE_09880, mxe:MYXE_11530, mthn:4412656_03246, mxe:MYXE_05190, fre:Franean1_3389, mxe:MYXE_12550, mnv:MNVI_41040, mav:MAV_1596, psuu:Psuf_059250, pspw:BJG93_33695, mxe:MYXE_16810, abf:AMK58_22500, mxe:MYXE_10810, mxe:MYXE_14500, bhz:ACR54_02418, ntp:CRH09_19100, mdu:MDUV_19500, barc:AOA65_0022, mxe:MYXE_16490, mxe:MYXE_32120, reh:H16_A2148, asd:AS9A_0436, rrz:CS378_14565, cbw:RR42_s3042, miv:C4E04_02890, cya:CYA_2852

Subsystem: Fatty acid elongation